L-histidine degradation VI in Paragemmobacter aquarius
Subsystem of Gemmobacter-aquarius (paromita98/RECONSTRUCTION-OF-GENOME-SCALE-METABOLIC-MODEL), a genome-scale metabolic model of Paragemmobacter aquarius. It holds 3 reactions and 3 genes.

1. L-histidine ammonia-lyase (urocanate-forming), EC 4.3.1.3
   L-Histidine → NH3 + Urocanate  (cytosol)
   Genes: NZ_CP028918_1_2036855_2038330

2. 4,5-Dihydro-4-oxo-5-imidazolepropanoate hydro-lyase, EC 4.2.1.49
   H2O + Urocanate → H+ + 4-Imidazolone-5-propanoate  (cytosol)
   Genes: NZ_CP028918_1_2038384_2040060

3. 4-imidazolone-5-propanoate amidohydrolase, EC 3.5.2.7
   H2O + H+ + 4-Imidazolone-5-propanoate → N-Formimino-L-glutamate  (cytosol)
   Genes: NZ_CP028918_1_2035714_2036838